Ether lipid biosynthesis in Thecamonas trahens ATCC 50062

Class: Glycerolipid metabolism. Proteins placed by automatic annotation (unreviewed entries).

Member: alkylglycerone-phosphate synthase (EC 2.5.1.26). Genes: AMSG_04548 (A0A0L0D7F4)
  a long chain fatty alcohol + a 1-acylglycerone 3-phosphate = a 1-O-alkylglycerone 3-phosphate + a long-chain fatty acid + H(+) [RHEA:36171]
